ROS detoxification in Corynebacterium ammoniagenes DSM 20306
Subsystem of AGORA2 Corynebacterium ammoniagenes DSM 20306, a genome-scale metabolic model of Corynebacterium ammoniagenes DSM 20306, version 2.01. It holds 3 reactions and 4 genes.

reaction | equation | compartment | EC | gene rule | PMID
Superoxide Dismutase | 2 proton + 2 superoxide => Hydrogen peroxide + O2 | cytosol | 1.15.1.1 | g.2775.peg.925 | -
hydrogen peroxide reductase (thioredoxin) | Hydrogen peroxide + Reduced thioredoxin => 2 Water + Oxidized thioredoxin | cytosol | 1.11.1.7 | g.2775.peg.2479 or g.2775.peg.376 | -
Hydrogen-Peroxide:Hydrogen-Peroxide Oxidoreductase Ec:1.11.1.6 | 2 Hydrogen peroxide => 2 Water + O2 | cytosol | 1.11.1.6 | g.2775.peg.1736 or g.2775.peg.1736 | -